Calvin cycle in Gonium pectorale

Class: Carbohydrate biosynthesis. Proteins placed by automatic annotation (unreviewed entries).

Member: phosphoribulokinase (EC 2.7.1.19). Genes: GPECTOR_21g731 (A0A150GIJ2)
  D-ribulose 5-phosphate + ATP = D-ribulose 1,5-bisphosphate + ADP + H(+) [RHEA:19365]
